Organism: Globodera pallida. Proteins placed by automatic annotation (unreviewed entries).

Other members. Genes: A0A183CB60

Pathway: peptidoglycan biosynthesis (cell wall biogenesis) in Globodera pallida.
